A KEGG organism pathway
Organism: Sphingomonas sanxanigenens (Prokaryotes > Bacteria > Alphaproteobacteria > Sphingomonas)
Projected from a reference pathway through KEGG orthologs, so not all of it need apply to this organism.

Reactions:
- Ubiquinone + NADH + H+ => Ubiquinol + NAD+. Ubiquinone + NADH + H+ + 4 H+ <=> Ubiquinol + NAD+ + 4 H+ (R11945, EC 7.1.1.2). Catalysed by NADH-quinone oxidoreductase subunit A: NX02_23805; NADH-quinone oxidoreductase subunit B: NX02_23800; NADH-quinone oxidoreductase subunit C: NX02_23795.

Name of this pathway: Oxidative phosphorylation - Sphingomonas sanxanigenens
KEGG pathway ssan00190
Class: Metabolism > Energy metabolism

Modules complete in this genome:
- Cytochrome bd ubiquinol oxidase (M00153)
- NADH:quinone oxidoreductase, prokaryotes (M00144)
- Succinate dehydrogenase, prokaryotes (M00149)
- Cytochrome bc1 complex respiratory unit (M00151)
- Cytochrome c oxidase, prokaryotes (M00155)
- Cytochrome o ubiquinol oxidase (M00417)
- F-type ATPase, prokaryotes and chloroplasts (M00157)
